Pathway: Galactose metabolism - Staphylococcus kloosii
KEGG pathway skl00052
Organism: Staphylococcus kloosii (Prokaryotes > Bacteria > Bacilli > Staphylococcus)
Derived from the reference map by orthology, which does not show that the pathway is active here.
Class: Metabolism > Carbohydrate metabolism

## Galactose degradation, Leloir pathway, galactose => alpha-D-glucose-1P (module M00632, complete in this genome)
1. D-Galactose <=> alpha-D-Galactose (R10619, EC 5.1.3.3). Catalysed by aldose 1-epimerase: C7J89_04400.
2. alpha-D-Galactose => alpha-D-Galactose 1-phosphate. ATP + alpha-D-Galactose <=> ADP + alpha-D-Galactose 1-phosphate (R01092, EC 2.7.1.6). Catalysed by galactokinase: C7J89_04670.
3. alpha-D-Galactose 1-phosphate + UDP-glucose <=> UDP-alpha-D-galactose + D-Glucose 1-phosphate. UDP-glucose + alpha-D-Galactose 1-phosphate <=> D-Glucose 1-phosphate + UDP-alpha-D-galactose (R00955, EC 2.7.7.12). Catalysed by UDPglucose--hexose-1-phosphate uridylyltransferase: galT (C7J89_04680).
4. UDP-alpha-D-galactose <=> UDP-glucose. UDP-glucose <=> UDP-alpha-D-galactose (R00291, EC 5.1.3.2). Catalysed by UDP-glucose 4-epimerase: galE (C7J89_04675).

## Further reactions
- D-Tagatose 6-phosphate <=> D-Tagatose 1,6-bisphosphate. D-Tagatose 6-phosphate + ATP <=> D-Tagatose 1,6-bisphosphate + ADP (R03236, EC 2.7.1.11). Catalysed by 6-phosphofructokinase 1: pfkA (C7J89_07435).
- D-Tagatose 6-phosphate <=> D-Tagatose 1,6-bisphosphate. CTP + D-Tagatose 6-phosphate <=> CDP + D-Tagatose 1,6-bisphosphate (R03237, EC 2.7.1.11). Catalysed by 6-phosphofructokinase 1: pfkA.
- D-Tagatose 6-phosphate <=> D-Tagatose 1,6-bisphosphate. UTP + D-Tagatose 6-phosphate <=> UDP + D-Tagatose 1,6-bisphosphate (R03238, EC 2.7.1.11). Catalysed by 6-phosphofructokinase 1: pfkA.
- D-Tagatose 6-phosphate <=> D-Tagatose 1,6-bisphosphate. ITP + D-Tagatose 6-phosphate <=> IDP + D-Tagatose 1,6-bisphosphate (R03239, EC 2.7.1.11). Catalysed by 6-phosphofructokinase 1: pfkA.
- D-Galactose <=> D-Tagatose (R13545, EC 5.3.1.4). Catalysed by L-arabinose isomerase: C7J89_02130.
- Lactose => alpha-D-Glucose + D-Galactose. Lactose + H2O <=> alpha-D-Glucose + D-Galactose (R01678, EC 3.2.1.23). Catalysed by beta-galactosidase: C7J89_02250.
- alpha-D-Glucose <=> alpha-D-Glucose 6-phosphate. ATP + alpha-D-Glucose <=> ADP + alpha-D-Glucose 6-phosphate (R01786, EC 2.7.1.2). Catalysed by glucokinase: C7J89_08140.
- Galactan => D-Galactose. Galactan + H2O <=> D-Galactose + Galactan (R01105, EC 3.2.1.23). Catalysed by beta-galactosidase: C7J89_02250.
- alpha-D-Galactosyl-(1->3)-1D-myo-inositol <=> D-Galactose + myo-Inositol. alpha-D-Galactosyl-(1->3)-1D-myo-inositol + H2O <=> myo-Inositol + D-Galactose (R01194, EC 3.2.1.22). Catalysed by alpha-galactosidase: C7J89_00870.
- Raffinose => Sucrose. Raffinose + H2O <=> D-Galactose + Sucrose (R01103, EC 3.2.1.22). Catalysed by alpha-galactosidase: C7J89_00870.
- Sucrose => D-Glucose + D-Fructose. Sucrose + H2O <=> D-Fructose + D-Glucose (R00801, EC 3.2.1.20, 3.2.1.26). Catalysed by alpha-glucosidase: C7J89_02075, C7J89_08325; beta-fructofuranosidase: C7J89_05755.
- Raffinose => Melibiose. Raffinose + H2O <=> Melibiose + D-Fructose (R02410, EC 3.2.1.26). Catalysed by beta-fructofuranosidase: C7J89_05755.
- Melibiose => D-Galactose + D-Glucose. Melibiose + H2O <=> D-Galactose + D-Glucose (R01101, EC 3.2.1.22). Catalysed by alpha-galactosidase: C7J89_00870.
- Stachyose => D-Galactose + Raffinose. Stachyose + H2O <=> Raffinose + D-Galactose (R03634, EC 3.2.1.22). Catalysed by alpha-galactosidase: C7J89_00870.
- Stachyose => D-Gal alpha 1->6D-Gal alpha 1->6D-Glucose. Stachyose + H2O <=> D-Gal alpha 1->6D-Gal alpha 1->6D-Glucose + D-Fructose (R03635, EC 3.2.1.26). Catalysed by beta-fructofuranosidase: C7J89_05755.
- D-Gal alpha 1->6D-Gal alpha 1->6D-Glucose => Melibiose + D-Galactose. D-Gal alpha 1->6D-Gal alpha 1->6D-Glucose + H2O <=> D-Galactose + Melibiose (R05549, EC 3.2.1.22). Catalysed by alpha-galactosidase: C7J89_00870.
- D-Glucose 1-phosphate <=> UDP-glucose. UTP + D-Glucose 1-phosphate <=> Diphosphate + UDP-glucose (R00289, EC 2.7.7.9). Catalysed by UTP--glucose-1-phosphate uridylyltransferase: galU (C7J89_02285), galU (C7J89_11990).
- D-Glucose 1-phosphate <=> alpha-D-Glucose 6-phosphate (R00959, EC 5.4.2.2). Catalysed by phosphoglucomutase: C7J89_02290, C7J89_10445.
- 3-beta-D-Galactosyl-sn-glycerol <=> Glycerol + D-Galactose. 3-beta-D-Galactosyl-sn-glycerol + H2O <=> D-Galactose + Glycerol (R01104, EC 3.2.1.22). Catalysed by alpha-galactosidase: C7J89_00870.
- Epimelibiose <=> D-Mannose + D-Galactose. Epimelibiose + H2O <=> D-Mannose + D-Galactose (R01329, EC 3.2.1.22). Catalysed by alpha-galactosidase: C7J89_00870.
- Melibiitol <=> D-Sorbitol + D-Galactose. Melibiitol + H2O <=> D-Sorbitol + D-Galactose (R02926, EC 3.2.1.22). Catalysed by alpha-galactosidase: C7J89_00870.

## Modules complete in this genome
- Galactose degradation, Leloir pathway, galactose => alpha-D-glucose-1P (M00632)
- UDP-Gal biosynthesis, Gal => UDP-Gal (M00554)
